Organism: Desulfosporosinus acidiphilus SJ4. Proteins placed by automatic annotation (unreviewed entries).

Member: glycine hydroxymethyltransferase (EC 2.1.2.1). Genes: glyA (Desaci_4637, I4DCE8)
  (6R)-5,10-methylene-5,6,7,8-tetrahydrofolate + glycine + H2O = (6S)-5,6,7,8-tetrahydrofolate + L-serine [RHEA:15481]
Member: methylenetetrahydrofolate reductase (NADH) (EC 1.5.1.54); methylenetetrahydrofolate reductase [NAD(P)H] (EC 1.5.1.20). Genes: Desaci_2270 (I4D601), Desaci_2526 (I4D6P6)
  (6S)-5-methyl-5,6,7,8-tetrahydrofolate + NAD(+) = (6R)-5,10-methylene-5,6,7,8-tetrahydrofolate + NADH + H(+) [RHEA:19821]
Member: formate--tetrahydrofolate ligase (EC 6.3.4.3). Genes: fhs (Desaci_0075, I4D066), fhs (Desaci_2786, I4D7D7)
  (6S)-5,6,7,8-tetrahydrofolate + formate + ATP = (6R)-10-formyltetrahydrofolate + ADP + phosphate [RHEA:20221]
Member: methylenetetrahydrofolate dehydrogenase (NADP(+)) (EC 1.5.1.5); methenyltetrahydrofolate cyclohydrolase (EC 3.5.4.9). Genes: folD (Desaci_3339, I4D8W0)
  (6R)-5,10-methylene-5,6,7,8-tetrahydrofolate + NADP(+) = (6R)-5,10-methenyltetrahydrofolate + NADPH [RHEA:22812]
  (6R)-5,10-methenyltetrahydrofolate + H2O = (6R)-10-formyltetrahydrofolate + H(+) [RHEA:23700]

Pathway: tetrahydrofolate interconversion (one-carbon metabolism) in Desulfosporosinus acidiphilus SJ4.
